Organism: Enteroscipio rubneri. Proteins placed by automatic annotation (unreviewed entries).

Member: thymidylate synthase (FAD) (EC 2.1.1.148). Genes: thyX (C2L71_10140, A0A2K2U9K6)
  dUMP + (6R)-5,10-methylene-5,6,7,8-tetrahydrofolate + NADPH + H(+) = dTMP + (6S)-5,6,7,8-tetrahydrofolate + NADP(+) [RHEA:29043]

Pathway: dTTP biosynthesis (pyrimidine metabolism) in Enteroscipio rubneri.
